1-deoxy-D-xylulose 5-phosphate biosynthesis in Dissulfurispira thermophila

Class: Metabolic intermediate biosynthesis. Proteins placed by automatic annotation (unreviewed entries).

Sub-pathway: 1-deoxy-D-xylulose 5-phosphate from D-glyceraldehyde 3-phosphate and pyruvate
Step 1 of 1: 1-deoxy-D-xylulose-5-phosphate synthase (EC 2.2.1.7). Genes: dxs1 (JZK55_21120, A0A7G1H311)
  D-glyceraldehyde 3-phosphate + pyruvate + H(+) = 1-deoxy-D-xylulose 5-phosphate + CO2 [RHEA:12605]
